Carbohydrate metabolism > starch metabolism > degradation > sugar translocation > maltose transporter (MEX)
Acer truncatum, MapMan bin assignment (PLAZA 5.0)

Identifier: 3.2.3.4.1
Parent bin: Carbohydrate metabolism > starch metabolism > degradation > sugar translocation

Genes assigned to this bin (1):
- Atru.chr12.1818
